MapMan bin: Cellular respiration > oxidative phosphorylation > cytochrome c oxidase complex > core components
Species: Oryza alta
Database: MapMan bin assignment (PLAZA 5.0)
Identifier: 2.4.5.1
Parent bin: Cellular respiration > oxidative phosphorylation > cytochrome c oxidase complex
Child terms with annotated genes: Cellular respiration > oxidative phosphorylation > cytochrome c oxidase complex > core components > component COX5b (4); Cellular respiration > oxidative phosphorylation > cytochrome c oxidase complex > core components > component COX5c (1); Cellular respiration > oxidative phosphorylation > cytochrome c oxidase complex > core components > component COX6a (2); Cellular respiration > oxidative phosphorylation > cytochrome c oxidase complex > core components > component COX6b (6)

Cellular respiration > oxidative phosphorylation > cytochrome c oxidase complex > core components > component COX5b (4):
- GWHGAZTO056161
- GWHGAZTO036879
- GWHGAZTO085765
- GWHGAZTO003810

Cellular respiration > oxidative phosphorylation > cytochrome c oxidase complex > core components > component COX5c (1):
- GWHGAZTO015450

Cellular respiration > oxidative phosphorylation > cytochrome c oxidase complex > core components > component COX6a (2):
GWHGAZTO026897, GWHGAZTO076797

Cellular respiration > oxidative phosphorylation > cytochrome c oxidase complex > core components > component COX6b (6):
- GWHGAZTO021202
- GWHGAZTO024393
- GWHGAZTO030287
- GWHGAZTO072810
- GWHGAZTO074503
- GWHGAZTO079977
